Gut microbiome atlas model msp_0197: Nicotinate and nicotinamide metabolism
Organism: Megasphaera sp. BL7 & NM10 (metagenomic species pangenome msp_0197)
18 reactions.
The model file names no subsystems; reactions are grouped by the subsystem or pathway that their identifiers have in BiGG, VMH, KEGG or MetaCyc, so a group may be only a fragment of its pathway.

reaction | equation | compartment | EC | gene rule | PMID
NAD+ phosphohydrolase | H2O + NAD => AMP + Nicotinamide ribonucleotide | cytosol | 3.6.1.22, 3.6.1.9 | - | -
ATP:nicotinamide-nucleotide adenylyltransferase | ATP + Nicotinamide ribonucleotide <=> NAD + PPi | cytosol | 2.7.7.1, 2.7.7.18 | - | -
Nicotinamide-D-ribonucleotide amidohydrolase | H2O + Nicotinamide ribonucleotide => NH3 + Nicotinate ribonucleotide | cytosol | 3.5.1.42 | - | -
Nicotinate D-ribonucleotide:pyrophosphate phosphoribosyltransferase | PPi + Nicotinate ribonucleotide <=> H+ + PRPP + Niacin | cytosol | 2.4.2.11 | - | -
Nicotinate-nucleotide:pyrophosphate phosphoribosyltransferase | CO2 + PPi + Nicotinate ribonucleotide <=> 2 H+ + PRPP + Quinolinate | cytosol | 2.4.2.19 | - | -
Nicotinate D-ribonucleoside:orthophosphate ribosyltransferase | Phosphate + Nicotinate D-ribonucleoside <=> Niacin + Ribose 1-phosphate | cytosol | 2.4.2.1 | - | -
N-Ribosylnicotinamide:orthophosphate ribosyltransferase | Phosphate + N-Ribosylnicotinamide <=> Nicotinamide + Ribose 1-phosphate | cytosol | 2.4.2.1 | - | -
Nicotinamide amidohydrolase | H2O + Nicotinamide => NH3 + Niacin | cytosol | 3.5.1.19 | - | -
ATP:nicotinamide-nucleotide adenylyltransferase | ATP + Nicotinate ribonucleotide <=> PPi + Deamido-NAD | cytosol | 2.7.7.1, 2.7.7.18 | - | -
Deamido-NAD+:L-glutamine amido-ligase (AMP-forming) | H2O + ATP + L-Glutamine + Deamido-NAD => NAD + PPi + AMP + L-Glutamate | cytosol | 6.3.5.1 | - | -
Deamino-NAD+ nucleotidohydrolase | H2O + Deamido-NAD => AMP + Nicotinate ribonucleotide | cytosol | 3.6.1.9, 3.6.1.22 | - | -
Nicotinate D-ribonucleotide phosphohydrolase | H2O + Nicotinate ribonucleotide => Phosphate + H+ + Nicotinate D-ribonucleoside | cytosol | 3.1.3.5 | - | -
Nicotinamide ribonucleotide phosphohydrolase | H2O + Nicotinamide ribonucleotide => Phosphate + H+ + N-Ribosylnicotinamide | cytosol | 3.1.3.5 | - | -
N-Ribosylnicotinamide ribohydrolase | H2O + N-Ribosylnicotinamide => H+ + D-Ribose + Nicotinamide | cytosol | 3.2.2.1 | - | -
ATP:NAD+ 2'-phosphotransferase | ATP + NAD => NADP + ADP | cytosol | 2.7.1.23 | - | -
L-aspartate oxidase | O2 + L-Aspartate => H2O2 + H+ + Iminoaspartate | cytosol | 1.4.3.16 | - | -
quinolinate synthase | Glycerone-phosphate + Iminoaspartate => 2 H2O + Phosphate + H+ + Quinolinate | cytosol | 2.5.1.72 | - | -
nicotinate:NADP+ 6-oxidoreductase (hydroxylating) | NADPH + H+ + 6-Hydroxynicotinate => H2O + NADP + Niacin | cytosol | 1.17.1.5 | - | -